Membrane Lipid Metabolism in Erwinia mallotivora BT MARDI
Subsystem of EMBL GEMs Erwinia mallotivora BT MARDI, a genome-scale metabolic model of Erwinia mallotivora BT MARDI. It holds 58 reactions and 27 genes.
The model file names no subsystems; reactions are grouped by the subsystem or pathway that their identifiers have in BiGG, VMH, KEGG or MetaCyc, so a group may be only a fragment of its pathway.

- Butanoyl-CoA + FAD ⇌ Crotonoyl-CoA + FADH2 in the cytosol. Acyl-CoA dehydrogenase (butanoyl-CoA) (EC 1.3.99.3), encoded by WP_034933836.1 or WP_034940615.1.
- (S)-3-Hydroxybutanoyl-CoA ⇌ Crotonoyl-CoA + H2O in the cytosol. 3-hydroxyacyl-CoA dehydratase (3-hydroxybutanoyl-CoA) (EC 4.2.1.55), encoded by WP_034938793.1 or WP_052018825.1.
- FAD + Hexanoyl-CoA (n-C6:0CoA) ⇌ FADH2 + Trans-Hex-2-enoyl-CoA in the cytosol. Acyl-CoA dehydrogenase (hexanoyl-CoA) (EC 1.3.99.3), encoded by WP_034933836.1 or WP_034940615.1.
- (S)-3-Hydroxyhexanoyl-CoA ⇌ H2O + Trans-Hex-2-enoyl-CoA in the cytosol. 3-hydroxyacyl-CoA dehydratase (3-hydroxyhexanoyl-CoA) (EC 4.2.1.74), encoded by WP_034938793.1 or WP_052018825.1.
- FAD + Octanoyl-CoA (n-C8:0CoA) ⇌ FADH2 + Trans-Oct-2-enoyl-CoA in the cytosol. Acyl-CoA dehydrogenase (octanoyl-CoA) (EC 1.3.99.3), encoded by WP_034933836.1.
- (S)-3-Hydroxyoctanoyl-CoA ⇌ H2O + Trans-Oct-2-enoyl-CoA in the cytosol. 3-hydroxyacyl-CoA dehydratase (3-hydroxyoctanoyl-CoA) (EC 4.2.1.74), encoded by WP_034938793.1 or WP_052018825.1.
- Dodecanoyl-CoA (n-C12:0CoA) + FAD → Trans-Dodec-2-enoyl-CoA + FADH2 in the cytosol. Acyl-CoA dehydrogenase (dodecanoyl-CoA) (EC 1.3.99.3), encoded by WP_034933836.1.
- (S)-3-Hydroxydodecanoyl-CoA ⇌ Trans-Dodec-2-enoyl-CoA + H2O in the cytosol. 3-hydroxyacyl-CoA dehydratase (3-hydroxydodecanoyl-CoA) (EC 4.2.1.74), encoded by WP_034938793.1 or WP_052018825.1.
- FAD + Tetradecanoyl-CoA (n-C14:0CoA) ⇌ FADH2 + Trans-Tetradec-2-enoyl-CoA in the cytosol. Acyl-CoA dehydrogenase (tetradecanoyl-CoA) (EC 1.3.99.3), encoded by WP_034933836.1.
- Tetradecenoyl-CoA (n-C14:1CoA) ⇌ Trans-Tetradec-2-enoyl-CoA in the cytosol. 3-cis-2-trans-enoyl-CoA isomerase (EC 5.3.3.8), encoded by WP_034935766.1 or WP_034938793.1.
- (S)-3-Hydroxytetradecanoyl-CoA ⇌ H2O + Trans-Tetradec-2-enoyl-CoA in the cytosol. 3-hydroxyacyl-CoA dehydratase (3-hydroxytetradecanoyl-CoA) (EC 4.2.1.74), encoded by WP_034938793.1 or WP_052018825.1.
- FAD + Stearoyl-CoA (n-C18:0CoA) ⇌ FADH2 + Trans-Octadec-2-enoyl-CoA in the cytosol. Acyl-CoA dehydrogenase (octadecanoyl-CoA), encoded by WP_034933836.1.
- Octadecenoyl-CoA (n-C18:1CoA) ⇌ Trans-Octadec-2-enoyl-CoA in the cytosol. 3-cis-2-trans-enoyl-CoA isomerase (EC 5.3.3.8), encoded by WP_034935766.1 or WP_034938793.1.
- (S)-3-Hydroxyoctadecanoyl-CoA ⇌ H2O + Trans-Octadec-2-enoyl-CoA in the cytosol. 3-hydroxyacyl-CoA dehydratase (3-hydroxyoctadecanoyl-CoA) (EC 4.2.1.134), encoded by WP_034938793.1 or WP_052018825.1.
- Hexadecenoyl-CoA (n-C16:1CoA) ⇌ Trans-Hexadec-2-enoyl-CoA in the cytosol. 3-cis-2-trans-enoyl-CoA isomerase (EC 5.3.3.8), encoded by WP_034935766.1 or WP_034938793.1.
- FAD + Palmitoyl-CoA (n-C16:0CoA) ⇌ FADH2 + Trans-Hexadec-2-enoyl-CoA in the cytosol. Acyl-CoA dehydrogenase (hexadecanoyl-CoA) (EC 1.3.99.3), encoded by WP_034933836.1.
- (S)-3-Hydroxyhexadecanoyl-CoA ⇌ H2O + Trans-Hexadec-2-enoyl-CoA in the cytosol. 3-hydroxyacyl-CoA dehydratase (3-hydroxyhexadecanoyl-CoA) (EC 4.2.1.74), encoded by WP_034938793.1 or WP_052018825.1.
- Glycerol 3-phosphate + 0.14 Cis-hexadec-9-enoyl-[acyl-carrier protein] (n-C16:1) + 0.04 Myristoyl-ACP (n-C14:0ACP) + Cis-octadec-11-enoyl-[acyl-carrier protein] (n-C18:1) + 0.72 Palmitoyl-ACP (n-C16:0ACP) + 0.1 Cis-tetradec-7-enoyl-[acyl-carrier protein] (n-C14:1) → 2 Acyl carrier protein + 0.02 Phosphatidate (E.coli) in the cytosol. Phosphatidic acid synthase (Ecoli), encoded by WP_034935019.1 and OCH36_RS11455 [WP_034936970_1].
- Acyl carrier protein + Acetyl-CoA ⇌ Acetyl-ACP + CoA in the cytosol. Acetyl-CoA ACP transacylase (EC 2.3.1.86), encoded by WP_034939059.1 or OCH36_RS04085 [WP_034939291_1] or (acpP [WP_004157115_1] and OCH36_RS04085 [WP_034939291_1]).
- Acetyl-ACP + H+ + Malonyl-[acyl-carrier protein] → Acyl carrier protein + Acetoacetyl-ACP + CO2 in the cytosol. Beta-ketoacyl-ACP synthase (EC 2.3.1.86), encoded by fabB [WP_034938185_1] or WP_034939059.1 or WP_034939330.1.
- Acyl carrier protein + Malonyl-CoA ⇌ CoA + Malonyl-[acyl-carrier protein] in the cytosol. Malonyl-CoA-ACP transacylase (EC 2.3.1.86), encoded by WP_034939293.1 or (acpP [WP_004157115_1] and WP_034939293.1).
- Acetyl-CoA + H+ + Malonyl-[acyl-carrier protein] → Acetoacetyl-ACP + CO2 + CoA in the cytosol. Beta-ketoacyl-ACP synthase (2) (EC 2.3.1.180), encoded by WP_034939059.1 or OCH36_RS04085 [WP_034939291_1].
- Dodecanoyl-ACP (n-C12:0ACP) + 2 H+ + Malonyl-[acyl-carrier protein] + NADPH → (R)-3-Hydroxytetradecanoyl-[acyl-carrier protein] + Acyl carrier protein + CO2 + NADP+ in the cytosol. 3-hydroxy-myristoyl-ACP synthesis, encoded by (fabB [WP_034938185_1] and fabG [WP_034939327_1]) or (fabG [WP_034939327_1] and WP_034939330.1).
- H+ + Malonyl-[acyl-carrier protein] → Acetyl-ACP + CO2 in the cytosol. Malonyl-ACP decarboxylase (EC 4.1.1.87), encoded by fabB [WP_034938185_1] or WP_034939059.1.
- CTP + H+ + 0.02 Phosphatidate (E.coli) ⇌ Diphosphate + 0.02 CDPdiacylglycerol (E coli) in the cytosol. CDP-Diacylglycerol synthetase (Ecoli), encoded by cdsA [WP_034937295_1].
- H2O + 0.02 CDPdiacylglycerol (E coli) → CMP + 2 H+ + 0.02 Phosphatidate (E.coli) in the cytosol. CDP-Diacylglycerol pyrophostatase (Ecoli), encoded by WP_034935221.1.
- Glycerol 3-phosphate + 0.02 CDPdiacylglycerol (E coli) ⇌ CMP + H+ + 0.02 Phosphatidylglycerophosphate (Ecoli) in the cytosol. Phosphatidylglycerol synthase (Ecoli), encoded by pgsA [WP_034939012_1].
- H2O + 0.02 Phosphatidylglycerophosphate (Ecoli) → Phosphate + 0.02 Phosphatidylglycerol (Ecoli) in the cytosol. Phosphatidylglycerol phosphate phosphatase (Ecoli) (EC 3.1.3.27), encoded by WP_034933034.1 or pgpA [WP_071994960_1].
- L-Serine + 0.02 CDPdiacylglycerol (E coli) ⇌ CMP + H+ + 0.02 Phosphatidylserine (Ecoli) in the cytosol. Phosphatidylserine syntase (Ecoli), encoded by pssA [WP_034941851_1].
- H+ + 0.02 Phosphatidylserine (Ecoli) → CO2 + 0.02 Phosphatidylethanolamine (ecoli) in the cytosol. Phosphatidylserine decarboxylase (Ecoli) (EC 4.1.1.65), encoded by WP_034939942.1.
- 2 Acetyl-CoA ⇌ Acetoacetyl-CoA + CoA in the cytosol. Acetyl-CoA C-acetyltransferase (EC 2.3.1.9), encoded by WP_034938670.1 or WP_034938796.1.
- Acetoacetyl-CoA + H+ + NADH ⇌ (S)-3-Hydroxybutanoyl-CoA + NAD+ in the cytosol. 3-hydroxyacyl-CoA dehydrogenase (acetoacetyl-CoA) (EC 1.1.1.35), encoded by WP_034938793.1 or WP_052018825.1.
- (S)-3-Hydroxybutanoyl-CoA + NAD+ → Acetoacetyl-CoA + H+ + NADH in the cytosol. 3-hydroxyacyl-CoA dehydrogenase (acetoacetyl-CoA) (EC 1.1.1.35), encoded by WP_034935766.1 or WP_034938793.1 or WP_052018825.1.
- Acetoacetyl-CoA + CoA → 2 Acetyl-CoA in the cytosol. 3-ketoacyl-CoA thiolase (EC 2.3.1.9), encoded by WP_034938670.1 or WP_034938796.1.
- Acetyl-CoA + Butanoyl-CoA ⇌ 3-Oxohexanoyl-CoA + CoA in the cytosol. Acetyl-CoA C-acyltransferase (butanoyl-CoA) (r) (EC 2.3.1.9), encoded by WP_034938670.1 or WP_034938796.1.
- 3-Oxohexanoyl-CoA + H+ + NADH ⇌ (S)-3-Hydroxyhexanoyl-CoA + NAD+ in the cytosol. 3-hydroxyacyl-CoA dehydrogenase (3-oxohexanoyl-CoA) (EC 1.1.1.35), encoded by WP_034938793.1 or WP_052018825.1.
- (S)-3-Hydroxyhexanoyl-CoA + NAD+ → 3-Oxohexanoyl-CoA + H+ + NADH in the cytosol. 3-hydroxyacyl-CoA dehydrogenase (3-oxohexanoyl-CoA) (EC 1.1.1.35), encoded by WP_034935766.1 or WP_034938793.1 or WP_052018825.1.
- Acetyl-CoA + Hexanoyl-CoA (n-C6:0CoA) ⇌ 3-Oxooctanoyl-CoA + CoA in the cytosol. Acetyl-CoA C-acyltransferase (hexanoyl-CoA) (r) (EC 2.3.1.9), encoded by WP_034938670.1 or WP_034938796.1.
- 3-Oxooctanoyl-CoA + H+ + NADH ⇌ (S)-3-Hydroxyoctanoyl-CoA + NAD+ in the cytosol. 3-hydroxyacyl-CoA dehydrogenase (3-oxooctanoyl-CoA) (EC 1.1.1.35), encoded by WP_034938793.1 or WP_052018825.1.
- (S)-3-Hydroxyoctanoyl-CoA + NAD+ → 3-Oxooctanoyl-CoA + H+ + NADH in the cytosol. 3-hydroxyacyl-CoA dehydrogenase (3-oxooctanoyl-CoA) (EC 1.1.1.35), encoded by WP_034935766.1 or WP_034938793.1 or WP_052018825.1.
- Acetyl-CoA + Octanoyl-CoA (n-C8:0CoA) ⇌ 3-Oxodecanoyl-CoA + CoA in the cytosol. Acetyl-CoA C-acyltransferase (octanoyl-CoA) (r) (EC 2.3.1.9), encoded by WP_034938670.1 or WP_034938796.1.
- 3-Oxodecanoyl-CoA + H+ + NADH ⇌ (S)-3-Hydroxydecanoyl-CoA + NAD+ in the cytosol. 3-hydroxyacyl-CoA dehydrogenase (3-oxodecanoyl-CoA) (EC 1.1.1.35), encoded by WP_034938793.1 or WP_052018825.1.
- (S)-3-Hydroxydecanoyl-CoA ⇌ Trans-Dec-2-enoyl-CoA + H2O in the cytosol. 3-hydroxyacyl-CoA dehydratase (3-hydroxydecanoyl-CoA) (EC 4.2.1.74), encoded by WP_034938793.1 or WP_052018825.1.
- Decanoyl-CoA (n-C10:0CoA) + FAD ⇌ Trans-Dec-2-enoyl-CoA + FADH2 in the cytosol. Acyl-CoA dehydrogenase (decanoyl-CoA) (EC 1.3.99.3), encoded by WP_034933836.1.
- (S)-3-Hydroxydecanoyl-CoA + NAD+ → 3-Oxodecanoyl-CoA + H+ + NADH in the cytosol. 3-hydroxyacyl-CoA dehydrogenase (3-oxodecanoyl-CoA) (EC 1.1.1.35), encoded by WP_034935766.1 or WP_034938793.1 or WP_052018825.1.
- Acetyl-CoA + Dodecanoyl-CoA (n-C12:0CoA) ⇌ 3-Oxotetradecanoyl-CoA + CoA in the cytosol. Acetyl-CoA C-acyltransferase (dodecanoyl-CoA) (r) (EC 2.3.1.9), encoded by WP_034938670.1 or WP_034938796.1.
- 3-Oxotetradecanoyl-CoA + H+ + NADH ⇌ (S)-3-Hydroxytetradecanoyl-CoA + NAD+ in the cytosol. 3-hydroxyacyl-CoA dehydrogenase (3-oxotetradecanoyl-CoA) (EC 1.1.1.35), encoded by WP_034938793.1 or WP_052018825.1.
- (S)-3-Hydroxytetradecanoyl-CoA + NAD+ → 3-Oxotetradecanoyl-CoA + H+ + NADH in the cytosol. 3-hydroxyacyl-CoA dehydrogenase (3-oxotetradecanoyl-CoA) (EC 1.1.1.35), encoded by WP_034935766.1 or WP_034938793.1 or WP_052018825.1.
- Acetyl-CoA + Tetradecanoyl-CoA (n-C14:0CoA) ⇌ 3-Oxohexadecanoyl-CoA + CoA in the cytosol. Acetyl-CoA C-acyltransferase (tetradecanoyl-CoA) (r) (EC 2.3.1.9), encoded by WP_034938670.1 or WP_034938796.1.
- 3-Oxohexadecanoyl-CoA + H+ + NADH ⇌ (S)-3-Hydroxyhexadecanoyl-CoA + NAD+ in the cytosol. 3-hydroxyacyl-CoA dehydrogenase (3-oxohexadecanoyl-CoA) (EC 1.1.1.35), encoded by WP_034938793.1 or WP_052018825.1.
- (S)-3-Hydroxyhexadecanoyl-CoA + NAD+ → 3-Oxohexadecanoyl-CoA + H+ + NADH in the cytosol. 3-hydroxyacyl-CoA dehydrogenase (3-oxohexadecanoyl-CoA) (EC 1.1.1.35), encoded by WP_034935766.1 or WP_034938793.1 or WP_052018825.1.
- 3-Oxooctadecanoyl-CoA + CoA ⇌ Acetyl-CoA + Palmitoyl-CoA (n-C16:0CoA) in the cytosol. Acetyl-CoA acyltransferase (hexadecanoyl-CoA), (r), encoded by WP_034938670.1 or WP_034938796.1.
- Acetyl-CoA + ATP + Bicarbonate → ADP + H+ + Malonyl-CoA + Phosphate in the cytosol. Acetyl-CoA carboxylase (EC 6.4.1.2), encoded by accC [WP_034936638_1] and accB [WP_034936641_1] and accA [WP_034937317_1] and accD [WP_034938158_1].
- 3-Oxododecanoyl-CoA + CoA → Acetyl-CoA + Decanoyl-CoA (n-C10:0CoA) in the cytosol. Acetyl-CoA C-acyltransferase (decanoyl-CoA) (r) (EC 2.3.1.9), encoded by WP_034938670.1 or WP_034938796.1.
- 3-Oxododecanoyl-CoA + H+ + NADH ⇌ (S)-3-Hydroxydodecanoyl-CoA + NAD+ in the cytosol. 3-hydroxyacyl-CoA dehydrogenase (3-oxododecanoyl-CoA) (EC 1.1.1.35), encoded by WP_034938793.1 or WP_052018825.1.
- (S)-3-Hydroxydodecanoyl-CoA + NAD+ → 3-Oxododecanoyl-CoA + H+ + NADH in the cytosol. 3-hydroxyacyl-CoA dehydrogenase (3-oxododecanoyl-CoA) (EC 1.1.1.35), encoded by WP_034935766.1 or WP_034938793.1 or WP_052018825.1.
- 3-Oxooctadecanoyl-CoA + H+ + NADH ⇌ (S)-3-Hydroxyoctadecanoyl-CoA + NAD+ in the cytosol. 3-hydroxyacyl-CoA dehydrogenase (3-oxooctadecanoyl-CoA), peroxisomal (EC 1.1.1.35), encoded by WP_034938793.1 or WP_052018825.1.
- (S)-3-Hydroxyoctadecanoyl-CoA + NAD+ → 3-Oxooctadecanoyl-CoA + H+ + NADH in the cytosol. 3-hydroxyacyl-CoA dehydrogenase (3-oxooctadecanoyl-CoA) (EC 1.1.1.35), encoded by WP_034935766.1 or WP_034938793.1 or WP_052018825.1.